siroheme biosynthesis

Organism: Triticum urartu
Source: WheataCyc enzyme list, placed on PMN pathways by enzyme name (computationally predicted pathway/genome database)

Identifier: PWY-5194
Pathway class: Porphyrin Compound Biosynthesis
Linked pathways: uroporphyrinogen-III -> tetrapyrrole biosynthesis I (from glutamate)
Evidence in the reference record: experimental

Summary (from the reference record of this pathway):
General background: Siroheme is an iron-containing isobacteriochlorin, a modified tetrapyrrole similar in structure to both heme and chlorophyll that was discovered in 1973 [PMID 4583265]. Siroheme is covalently coupled to an iron-sulfur cluster ([FeS]) to form an electronically integrated metallo-cofactor for delivering electrons to substrate. Siroheme biosynthesis starts by the same route as other tetrapyrroles (see tetrapyrrole biosynthesis I (from glutamate)) and branches out on the intermediate uroporphyrinogen-III. Methylation of uroporphyrinogen-III directs it toward siroheme biosynthesis (this pathway), a heme-like prosthetic group that is found in only two but indispensable plant enzymes, sulfite and nitrite reductases [PMID 9006913]. On the other side decarboxylation of uroporphyrinogen-III results in chlorophyllide a biosynthesis I (aerobic, light-dependent) [PMID 14633982] and/or heme biosynthesis II (anaerobic) [PMID 17416636]. About the pathway: For siroheme synthesis, methylation occurs at positions 2 and 7, forming dihydrosirohydrochlorin (also known as precorrin-2) [PMID 8953249] [PMID 9006913]. The enzyme that catalyzes this reaction(s), uroporphyrin III methyltransferase, requires S-adenosyl-L-methionine as a methyl donor, and has been located in the chloroplast which coincides with the localization of other tetrapyrrole biosynthetic enzymes as well as sulfite and nitrite reductase, for which siroheme constitutes a prosthetic group. For instance, through nitrate metabolism many diverse responses at the mRNA level in Arabidopsis thaliana have been demonstrated to occur that involve various enzymes of essential metabolic and signaling pathways [PMID 10948265]. In contrast to the trifunctional counterpart enzyme in bacteria the corresponding steps in plants are catalyzed by single enzymes [PMID 9006913]. The second step of the three step pathway to siroheme, the oxidation of precorrin-2 to sirohydrochlorin is catalyzed by precorrin-2 dehydrogenase, an enzyme that has not yet been characterized in plants. The final step, the chalation of ferrous iron to sirohydrochlorin forming siroheme is catalyzed by sirohydrochlorin ferrochelatase possessing an integral Fe-S center which has been discussed as indication to the close association with the metabolism of sulfur and iron [PMID 15545265].

Reactions in order:
1. S-adenosyl-L-methionine + uroporphyrinogen-III => H+ + S-adenosyl-L-homocysteine + precorrin-1 (EC 2.1.1.107; UROPORIIIMETHYLTRANSA-RXN)
   no enzyme is linked to this step in the database
2. S-adenosyl-L-methionine + precorrin-1 => S-adenosyl-L-homocysteine + precorrin-2 (EC 2.1.1.107; RXN-8675)
   no enzyme is linked to this step in the database
3. precorrin-2 + NAD+ => 2 H+ + sirohydrochlorin + NADH (EC 1.3.1.76; DIMETHUROPORDEHYDROG-RXN)
   no enzyme is linked to this step in the database
4. sirohydrochlorin + Fe2+ => 2 H+ + siroheme (EC 4.99.1.4; SIROHEME-FERROCHELAT-RXN)
   enzyme: sirohydrochlorin ferrochelatase, encoded by TuG1812G0600001762.01, TuG1812G0600001763.01, TuG1812G0500000751.01

Genes (3): TuG1812G0600001762.01, TuG1812G0600001763.01, TuG1812G0500000751.01
